One subsystem of EMBL GEMs Jannaschia rubra CECT 5088, a genome-scale metabolic model of Jannaschia rubra CECT 5088: 7 reactions and 5 genes.
The model file names no subsystems; reactions are grouped by the subsystem or pathway that their identifiers have in BiGG, VMH, KEGG or MetaCyc, so a group may be only a fragment of its pathway.

1. L-alanine dehydrogenase, EC 1.4.1.1
   L-Alanine + H2O + NAD+ -> H+ + NADH + Ammonium + Pyruvate  (cytosol)
   Genes: WP_055681066.1

2. Citramalate synthase
   Acetyl-CoA + H2O + Pyruvate -> CoA + H+ + Citramalate  (cytosol)
   Genes: WP_082429906.1

3. Citramalate dehydratase
   Citramalate <-> H2O + Citraconate  (cytosol)

4. 3-methylmalate hydratase, EC 4.2.1.35
   H2O + Citraconate <-> D-erythro-3-Methylmalate  (cytosol)

5. 3-methylmalate dehydrogenase, EC 1.1.1
   NAD+ + D-erythro-3-Methylmalate -> H+ + NADH + 2-methyl-3-oxosuccinate  (cytosol)
   Genes: WP_055681834.1

6. 2-methyl-3-oxosuccinate decarboxylation, EC 4.1.1.3
   H+ + 2-methyl-3-oxosuccinate -> 2-Oxobutanoate + CO2  (cytosol)
   Genes: none (spontaneous)

7. Ornithine transacetylase, EC 2.3.1.35
   N2-Acetyl-L-ornithine + L-Glutamate <-> N-Acetyl-L-glutamate + Ornithine  (cytosol)
   Genes: WP_055683527.1 or WP_074962393.1

Genes: WP_055681834.1, WP_055681066.1, WP_082429906.1, WP_055683527.1, WP_074962393.1

Subsystem: Amino Acid Metabolism